A KEGG organism pathway
Organism: Caldinitratiruptor microaerophilus (Prokaryotes > Bacteria > Clostridia > Caldinitratiruptor)
Projected from a reference pathway through KEGG orthologs, so not all of it need apply to this organism.

Reaction sequence 1 (genes listed for only part of it)
1) D-Glyceraldehyde 3-phosphate + Pyruvate <=> 1-Deoxy-D-xylulose 5-phosphate. Pyruvate + D-Glyceraldehyde 3-phosphate <=> 1-Deoxy-D-xylulose 5-phosphate + CO2 (R05636, EC 2.2.1.7). Catalysed by 1-deoxy-D-xylulose-5-phosphate synthase: dxs (caldi_09770).
2) 1-Deoxy-D-xylulose 5-phosphate => 2-C-Methyl-D-erythritol 4-phosphate. 2-C-Methyl-D-erythritol 4-phosphate + NADP+ <=> 1-Deoxy-D-xylulose 5-phosphate + NADPH + H+ (R05688, EC 1.1.1.267). Catalysed by 1-deoxy-D-xylulose-5-phosphate reductoisomerase: dxr (caldi_04740).
3) 2-C-Methyl-D-erythritol 4-phosphate => 4-(Cytidine 5'-diphospho)-2-C-methyl-D-erythritol. 2-C-Methyl-D-erythritol 4-phosphate + CTP <=> 4-(Cytidine 5'-diphospho)-2-C-methyl-D-erythritol + Diphosphate (R05633, EC 2.7.7.60). Catalysed by 2-C-methyl-D-erythritol 4-phosphate cytidylyltransferase: ispD (caldi_32170).
4) 4-(Cytidine 5'-diphospho)-2-C-methyl-D-erythritol => 2-Phospho-4-(cytidine 5'-diphospho)-2-C-methyl-D-erythritol. Reaction R05634. No gene is listed for this step.
5) 2-Phospho-4-(cytidine 5'-diphospho)-2-C-methyl-D-erythritol => 2-C-Methyl-D-erythritol 2,4-cyclodiphosphate. 2-Phospho-4-(cytidine 5'-diphospho)-2-C-methyl-D-erythritol <=> 2-C-Methyl-D-erythritol 2,4-cyclodiphosphate + CMP (R05637, EC 4.6.1.12). Catalysed by 2-C-methyl-D-erythritol 2,4-cyclodiphosphate synthase: ispF (caldi_32180).
6) 2-C-Methyl-D-erythritol 2,4-cyclodiphosphate => 1-Hydroxy-2-methyl-2-butenyl 4-diphosphate. 2-C-Methyl-D-erythritol 2,4-cyclodiphosphate + 2 Reduced ferredoxin <=> 1-Hydroxy-2-methyl-2-butenyl 4-diphosphate + H2O + 2 Oxidized ferredoxin (R08689, EC 1.17.7.1). Catalysed by (E)-4-hydroxy-3-methylbut-2-enyl-diphosphate synthase: ispG (caldi_04760). Alternatively: 1-Hydroxy-2-methyl-2-butenyl 4-diphosphate + H2O + Oxidized flavodoxin <=> 2-C-Methyl-D-erythritol 2,4-cyclodiphosphate + Reduced flavodoxin (R10859, EC 1.17.7.3). Catalysed by (E)-4-hydroxy-3-methylbut-2-enyl-diphosphate synthase: ispG.
7) 1-Hydroxy-2-methyl-2-butenyl 4-diphosphate => Isopentenyl diphosphate. 1-Hydroxy-2-methyl-2-butenyl 4-diphosphate + 2 Reduced ferredoxin + 2 H+ <=> Isopentenyl diphosphate + 2 Oxidized ferredoxin + H2O (R05884, EC 1.17.7.4). Catalysed by 4-hydroxy-3-methylbut-2-en-1-yl diphosphate reductase: ispH (caldi_21840).
8) Isopentenyl diphosphate <=> Dimethylallyl diphosphate. Reaction R01123. No gene is listed for this step.

Reaction sequence 2
1) Dimethylallyl diphosphate + Isopentenyl diphosphate => Geranyl diphosphate. Dimethylallyl diphosphate + Isopentenyl diphosphate <=> Diphosphate + Geranyl diphosphate (R01658, EC 2.5.1.1). Catalysed by geranylgeranyl diphosphate synthase, type II: caldi_09760.
2) Geranyl diphosphate + Isopentenyl diphosphate => trans,trans-Farnesyl diphosphate. Geranyl diphosphate + Isopentenyl diphosphate <=> Diphosphate + trans,trans-Farnesyl diphosphate (R02003, EC 2.5.1.10). Catalysed by geranylgeranyl diphosphate synthase, type II: caldi_09760.
3) trans,trans-Farnesyl diphosphate + Isopentenyl diphosphate => Geranylgeranyl diphosphate. trans,trans-Farnesyl diphosphate + Isopentenyl diphosphate <=> Diphosphate + Geranylgeranyl diphosphate (R02061, EC 2.5.1.29). Catalysed by geranylgeranyl diphosphate synthase, type II: caldi_09760.

Further reactions
- Acetyl-CoA <=> Acetoacetyl-CoA. 2 Acetyl-CoA <=> CoA + Acetoacetyl-CoA (R00238, EC 2.3.1.9). Catalysed by acetyl-CoA C-acetyltransferase: caldi_00800, caldi_06620, caldi_08900, thlA (caldi_09220), caldi_11150, caldi_14480, mmgA (caldi_24270).
- trans-Anhydromevalonate 5-phosphate => Isopentenyl phosphate. trans-Anhydromevalonate 5-phosphate <=> Isopentenyl phosphate + CO2 (R12895, EC 4.1.1.126). Catalysed by flavin prenyltransferase: caldi_03020.
- 1-Hydroxy-2-methyl-2-butenyl 4-diphosphate => Dimethylallyl diphosphate. Dimethylallyl diphosphate + 2 Oxidized ferredoxin + H2O <=> 1-Hydroxy-2-methyl-2-butenyl 4-diphosphate + 2 Reduced ferredoxin + 2 H+ (R08210, EC 1.17.7.4). Catalysed by 4-hydroxy-3-methylbut-2-en-1-yl diphosphate reductase: ispH.
- trans,trans-Farnesyl diphosphate => di-trans,poly-cis-Undecaprenyl diphosphate. trans,trans-Farnesyl diphosphate + 8 Isopentenyl diphosphate <=> di-trans,poly-cis-Undecaprenyl diphosphate + 8 Diphosphate (R06447, EC 2.5.1.31). Catalysed by undecaprenyl diphosphate synthase: caldi_04710.
- trans,trans-Farnesyl diphosphate => all-trans-Heptaprenyl diphosphate. trans,trans-Farnesyl diphosphate + 4 Isopentenyl diphosphate <=> all-trans-Heptaprenyl diphosphate + 4 Diphosphate (R09247, EC 2.5.1.30). Catalysed by heptaprenyl diphosphate synthase component 2: caldi_27560.

The pathway described above: Terpenoid backbone biosynthesis - Caldinitratiruptor microaerophilus
KEGG pathway cmic00900
Class: Metabolism > Metabolism of terpenoids and polyketides
